UMP biosynthesis via de novo pathway in Pneumocystis carinii B80

Class: Pyrimidine metabolism. Proteins placed by automatic annotation (unreviewed entries).

Sub-pathway: (S)-dihydroorotate from bicarbonate
Step 2 of 3: aspartate carbamoyltransferase (EC 2.1.3.2); carbamoyl-phosphate synthase (glutamine-hydrolyzing) (EC 6.3.5.5); dihydroorotase (EC 3.5.2.3); carbamoyl-phosphate synthase (ammonia) (EC 6.3.4.16); glutaminase (EC 3.5.1.2). Genes: T552_01730 (A0A0W4ZJF7)
  carbamoyl phosphate + L-aspartate = N-carbamoyl-L-aspartate + phosphate + H(+) [RHEA:20013]
  hydrogencarbonate + L-glutamine + 2 ATP + H2O = carbamoyl phosphate + L-glutamate + 2 ADP + phosphate + 2 H(+) [RHEA:18633]
  (S)-dihydroorotate + H2O = N-carbamoyl-L-aspartate + H(+) [RHEA:24296]
  hydrogencarbonate + NH4(+) + 2 ATP = carbamoyl phosphate + 2 ADP + phosphate + 2 H(+) [RHEA:18029]
  L-glutamine + H2O = L-glutamate + NH4(+) [RHEA:15889]

Sub-pathway: orotate from (S)-dihydroorotate (quinone route)
Step 1 of 1: dihydroorotate dehydrogenase (quinone) (EC 1.3.5.2). Genes: T552_01247 (A0A0W4ZLN5)
  (S)-dihydroorotate + a quinone = orotate + a quinol [RHEA:30187]

Sub-pathway: UMP from orotate
Step 2 of 2: orotidine-5'-phosphate decarboxylase (EC 4.1.1.23). Genes: T552_02508 (A0A0W4ZF65)
  orotidine 5'-phosphate + H(+) = UMP + CO2 [RHEA:11596]

Not placed at a step:
Other members. Genes: T552_02017 (A0A0W4ZIH9), T552_01684 (A0A0W4ZJ80)
